Organism: Beta vulgaris subsp. vulgaris
Source: MapMan bin assignment (MapMan store resource 534)

Genes assigned to this bin (2):
- bv5_106470_hwhs
- bv_008370_faie

MapMan bin: Coenzyme metabolism > iron-sulfur cluster assembly machinery > plastidial SUF system > assembly phase > SUF-BCD scaffold complex > component SUF-D
Identifier: 7.11.1.1.1.3
Parent bin: Coenzyme metabolism > iron-sulfur cluster assembly machinery > plastidial SUF system > assembly phase > SUF-BCD scaffold complex
